Adenosylcobalamin biosynthesis in Pseudovibrio exalbescens

Class: Cofactor biosynthesis. Proteins placed by automatic annotation (unreviewed entries).

Sub-pathway: adenosylcobalamin from cob(II)yrinate a,c-diamide
Step 2 of 7: corrinoid adenosyltransferase (EC 2.5.1.17). Genes: A3843_09645 (A0A1U7JIQ1)
  2 cob(II)alamin + reduced [electron-transfer flavoprotein] + 2 ATP = 2 adenosylcob(III)alamin + 2 triphosphate + oxidized [electron-transfer flavoprotein] + 3 H(+) [RHEA:28671]
  2 cob(II)yrinate a,c diamide + reduced [electron-transfer flavoprotein] + 2 ATP = 2 adenosylcob(III)yrinate a,c-diamide + 2 triphosphate + oxidized [electron-transfer flavoprotein] + 3 H(+) [RHEA:11528]
Step 5 of 7: adenosylcobinamide-phosphate guanylyltransferase (EC 2.7.7.62); adenosylcobinamide kinase (EC 2.7.1.156). Genes: A3843_13320 (A0A1U7JFY7)
  adenosylcob(III)inamide phosphate + GTP + H(+) = adenosylcob(III)inamide-GDP + diphosphate [RHEA:22712]
  adenosylcob(III)inamide + ATP = adenosylcob(III)inamide phosphate + ADP + H(+) [RHEA:15769]
  adenosylcob(III)inamide + GTP = adenosylcob(III)inamide phosphate + GDP + H(+) [RHEA:15765]
Step 7 of 7: adenosylcobinamide-GDP ribazoletransferase (EC 2.7.8.26). Genes: cobS (A3843_15590, A0A1U7JEF4)
  alpha-ribazole + adenosylcob(III)inamide-GDP = adenosylcob(III)alamin + GMP + H(+) [RHEA:16049]
  alpha-ribazole 5'-phosphate + adenosylcob(III)inamide-GDP = adenosylcob(III)alamin 5'-phosphate + GMP + H(+) [RHEA:23560]

Not placed at a step:
Member: threonine-phosphate decarboxylase (EC 4.1.1.81). Genes: A3843_13295 (A0A1U7JFV3)
  O-phospho-L-threonine + H(+) = (R)-1-aminopropan-2-yl phosphate + CO2 [RHEA:11492]
Other members. Genes: cobQ (A3843_13310, A0A1U7JFS3), cobD (A3843_13300, A0A1U7JFX7)
